D-Amino acid metabolism - Ziziphus jujuba (Chinese jujube)
KEGG pathway zju00470
Organism: Ziziphus jujuba (Chinese jujube) (Eukaryotes > Plants > Eudicots > Buckthorn family)
Projected from a reference pathway through KEGG orthologs, so not all of it need apply to this organism.
Class: Metabolism > Metabolism of other amino acids

Reactions:
  L-Serine <=> D-Serine (R00589, EC 5.1.1.18). Catalysed by serine racemase: 107429891.
  D-Cysteine => Pyruvate. D-Cysteine + H2O <=> Hydrogen sulfide + Ammonia + Pyruvate (R01874, EC 4.4.1.15). Catalysed by D-cysteine desulfhydrase: 107419587, 107428480.
  LL-2,6-Diaminoheptanedioate <=> meso-2,6-Diaminoheptanedioate (R02735, EC 5.1.1.7). Catalysed by diaminopimelate epimerase: 107432792.
  meso-2,6-Diaminoheptanedioate => L-Lysine. meso-2,6-Diaminoheptanedioate <=> L-Lysine + CO2 (R00451, EC 4.1.1.20). Catalysed by diaminopimelate decarboxylase: 107409593.

Compounds on the reference map, across all species:
Pyruvate; L-Glutamate; 2-Oxoglutarate; Oxaloacetate; Glycine; L-Alanine; L-Lysine; L-Aspartate; L-Arginine; L-Glutamine; L-Serine; L-Methionine; L-Ornithine; L-Phenylalanine; Acetaldehyde; L-Cysteine; D-Alanine; Putrescine; L-Histidine; L-Proline; Phenylpyruvate; L-Threonine; D-Glutamate; D-Aspartate; 5-Aminopentanoate; 2,5-Dioxopentanoate; D-Ornithine; N-Acetyl-L-glutamate; LL-2,6-Diaminoheptanedioate; meso-2,6-Diaminoheptanedioate; UDP-N-acetylmuramoyl-L-alanyl-D-glutamate; D-Lysine; D-Serine; D-Proline; D-Arginine; D-Cysteine; D-Glutamine; D-Threonine; D-Methionine; D-Alanyl-D-alanine; 5-Amino-2-oxopentanoic acid; Hydroxyproline; 4-Methylthio-2-oxobutanoic acid; Bacitracin; Cadaverine; D-Lombricine; 5-Oxo-D-proline; D-Phenylalanine; N-Phospho-D-lombricine; 6-Amino-2-oxohexanoate; 2-Amino-4-oxopentanoic acid; cis-4-Hydroxy-D-proline; 1-Pyrroline-2-carboxylate; 5-Guanidino-2-oxopentanoate; 5-D-Glutamyl-D-glutamyl-peptide; (2R,4S)-2,4-Diaminopentanoate; O-D-Alanyl-poly(ribitol phosphate); 1-Pyrroline-4-hydroxy-2-carboxylate; D-Alanyl-alanyl-poly(glycerolphosphate); (2R,5S)-2,5-Diaminohexanoate; N-Acetyl-D-phenylalanine; 2-Amino-5-oxohexanoate; Linatine; 2-Oxo-4-hydroxy-5-aminovalerate; Pyrrole-2-carboxylate; D-Histidine; Staphylopine; (2S)-2-Amino-4-{[(1R)-1-carboxy-2-(1H-imidazol-4-yl)ethyl]amino}butanoate; N-Acetyl-D-glutamate

Related pathways:
  Glycolysis / Gluconeogenesis; Citrate cycle (TCA cycle); Alanine, aspartate and glutamate metabolism; Glycine, serine and threonine metabolism; Cysteine and methionine metabolism; Lysine biosynthesis; Lysine degradation; Arginine and proline metabolism; Histidine metabolism; Phenylalanine metabolism; Pyruvate metabolism
